Organism: Labedaea rhizosphaerae. Proteins placed by automatic annotation (unreviewed entries).

Sub-pathway: alpha-ribazole from 5,6-dimethylbenzimidazole
Step 1 of 2: nicotinate-nucleotide--dimethylbenzimidazole phosphoribosyltransferase (EC 2.4.2.21). Genes: cobT (EV186_10497, A0A4R6S9R4)
  5,6-dimethylbenzimidazole + nicotinate beta-D-ribonucleotide = alpha-ribazole 5'-phosphate + nicotinate + H(+) [RHEA:11196]

Pathway: alpha-ribazole biosynthesis (nucleoside biosynthesis) in Labedaea rhizosphaerae.
